L-isoleucine biosynthesis in Vibrio qinghaiensis

Class: Amino-acid biosynthesis. Proteins placed by automatic annotation (unreviewed entries).

Sub-pathway: 2-oxobutanoate from L-threonine
Step 1 of 1: threonine ammonia-lyase (EC 4.3.1.19). Genes: ilvA (CCZ37_00080, A0A223MUA4)
  L-threonine = 2-oxobutanoate + NH4(+) [RHEA:22108]

Sub-pathway: L-isoleucine from 2-oxobutanoate
Step 1 of 4: acetolactate synthase (EC 2.2.1.6). Genes: CCZ37_00100 (A0A223MU86), CCZ37_10880 (A0A223MZT5), ilvB (CCZ37_10885, A0A223N070)
  2 pyruvate + H(+) = (2S)-2-acetolactate + CO2 [RHEA:25249]
Step 2 of 4: ketol-acid reductoisomerase (NADP(+)) (EC 1.1.1.86); ketol-acid reductoisomerase [NAD(P)(+)] (EC 1.1.1.383). Genes: ilvC (CCZ37_12935, A0A223N110)
  (2R)-2,3-dihydroxy-3-methylbutanoate + NADP(+) = (2S)-2-acetolactate + NADPH + H(+) [RHEA:22068]
  (2R,3R)-2,3-dihydroxy-3-methylpentanoate + NADP(+) = (S)-2-ethyl-2-hydroxy-3-oxobutanoate + NADPH + H(+) [RHEA:13493]
Step 3 of 4: dihydroxy-acid dehydratase (EC 4.2.1.9). Genes: ilvD (CCZ37_00085, A0A223MU88)
  (2R,3R)-2,3-dihydroxy-3-methylpentanoate = (S)-3-methyl-2-oxopentanoate + H2O [RHEA:27694]
  (2R)-2,3-dihydroxy-3-methylbutanoate = 3-methyl-2-oxobutanoate + H2O [RHEA:24809]
Step 4 of 4: branched-chain-amino-acid transaminase (EC 2.6.1.42). Genes: ilvE (CCZ37_00090, A0A223MUF6)
  L-leucine + 2-oxoglutarate = 4-methyl-2-oxopentanoate + L-glutamate [RHEA:18321]
  L-valine + 2-oxoglutarate = 3-methyl-2-oxobutanoate + L-glutamate [RHEA:24813]
  L-isoleucine + 2-oxoglutarate = (S)-3-methyl-2-oxopentanoate + L-glutamate [RHEA:24801]
